S-adenosyl-L-methionine biosynthesis in Verticillium nonalfalfae

Class: Amino-acid biosynthesis. Proteins placed by automatic annotation (unreviewed entries).

Sub-pathway: S-adenosyl-L-methionine from L-methionine
Step 1 of 1: methionine adenosyltransferase (EC 2.5.1.6). Genes: SAM2 (D7B24_000034, A0A3M9YMI0)
  L-methionine + ATP + H2O = S-adenosyl-L-methionine + phosphate + diphosphate [RHEA:21080]

Not placed at a step:
Other members. Genes: MAT2B (D7B24_008504, A0A3M9Y6T2)
